EMBL GEMs Caldicoprobacter oshimai DSM 21659: Citric Acid Cycle
Organism: Caldicoprobacter oshimai DSM 21659
8 reactions and 9 genes.
The model file names no subsystems; reactions are grouped by the subsystem or pathway that their identifiers have in BiGG, VMH, KEGG or MetaCyc, so a group may be only a fragment of its pathway.

reaction | equation | compartment | EC | gene rule | PMID
Fumarase | Fumarate + H2O <-> L-Malate | cytosol | 4.2.1.2 | WP_025748088.1 and WP_025748089.1 | -
Malate dehydrogenase | L-Malate + Nicotinamide adenine dinucleotide <-> H+ + Nicotinamide adenine dinucleotide - reduced + Oxaloacetate | cytosol | 1.1.1.37 | WP_025747861.1 or WP_084054634.1 | -
Citrate synthase | Acetyl-CoA + H2O + Oxaloacetate -> Citrate + Coenzyme A + H+ | cytosol | 2.3.3.3 | WP_025747578.1 | -
Aconitase | Citrate <-> Isocitrate | cytosol | 4.2.1.3 | WP_025747759.1 | -
Aconitase (half-reaction B, Isocitrate hydro-lyase) | Cis-Aconitate + H2O <-> Isocitrate | cytosol | 4.2.1.3 | WP_025747759.1 | -
Aconitase (half-reaction A, Citrate hydro-lyase) | Citrate <-> Cis-Aconitate + H2O | cytosol | 4.2.1.3 | WP_025747759.1 | -
Ferredoxin oxidoreductase | 2-Oxoglutarate + Coenzyme A + Ferredoxin (oxidized form 4:2) -> CO2 + H+ + Succinyl-CoA + Ferredoxin (reduced form 4:2) | cytosol | - | WP_025747819.1 and WP_025747820.1 | -
Succinate dehydrogenase | Flavin adenine dinucleotide reduced + Fumarate -> Flavin adenine dinucleotide oxidized + Succinate | cytosol | 1.3.5.1 | WP_084054645.1 | -

Genes: WP_025747759.1, WP_025747578.1, WP_025748088.1, WP_025748089.1, WP_025747861.1, WP_084054634.1, WP_025747819.1, WP_025747820.1, WP_084054645.1